CTP biosynthesis via de novo pathway in Neisseria wadsworthii 9715

Class: Pyrimidine metabolism. Proteins placed by automatic annotation (unreviewed entries).

Sub-pathway: UDP from UMP (UMPK route)
Step 1 of 1: UMP kinase (EC 2.7.4.22). Genes: pyrH (HMPREF9370_2358, G4CTE8)
  UMP + ATP = UDP + ADP [RHEA:24400]

Sub-pathway: CTP from UDP
Step 2 of 2: CTP synthase (glutamine hydrolyzing) (EC 6.3.4.2). Genes: pyrG (HMPREF9370_1707, G4CRJ7)
  UTP + L-glutamine + ATP + H2O = CTP + L-glutamate + ADP + phosphate + 2 H(+) [RHEA:26426]
  L-glutamine + H2O = L-glutamate + NH4(+) [RHEA:15889]
  UTP + NH4(+) + ATP = CTP + ADP + phosphate + 2 H(+) [RHEA:16597]
